RNA processing > pre-mRNA splicing > spliceosome assembly and disassembly > Intron-Lariat Spliceosome (ILS) complex
Zea mays, MapMan bin assignment (PLAZA 5.0)

Identifier: 16.2.7.3
Parent bin: RNA processing > pre-mRNA splicing > spliceosome assembly and disassembly
Child terms with annotated genes: RNA processing > pre-mRNA splicing > spliceosome assembly and disassembly > Intron-Lariat Spliceosome (ILS) complex > component ILP1 (4); RNA processing > pre-mRNA splicing > spliceosome assembly and disassembly > Intron-Lariat Spliceosome (ILS) complex > component STIPL (2); RNA processing > pre-mRNA splicing > spliceosome assembly and disassembly > Intron-Lariat Spliceosome (ILS) complex > helicase component Prp43 (2)

RNA processing > pre-mRNA splicing > spliceosome assembly and disassembly > Intron-Lariat Spliceosome (ILS) complex > component ILP1 (4):
LOC103644332, LOC103655334, Zm00001eb323900, Zm00001eb381810

RNA processing > pre-mRNA splicing > spliceosome assembly and disassembly > Intron-Lariat Spliceosome (ILS) complex > component STIPL (2):
- LOC100216762 (uncharacterized LOC100216762)
- Zm00001eb426490

RNA processing > pre-mRNA splicing > spliceosome assembly and disassembly > Intron-Lariat Spliceosome (ILS) complex > helicase component Prp43 (2):
- LOC100191798 (uncharacterized LOC100191798)
- LOC100282531 (pre-mRNA-splicing factor ATP-dependent RNA helicase)
